Organism: Pseudozobellia thermophila. Proteins placed by automatic annotation (unreviewed entries).

Member: glucuronate isomerase (EC 5.3.1.12). Genes: uxaC (SAMN04488513_101308, A0A1M6B6S9)
  D-glucuronate = D-fructuronate [RHEA:13049]
  aldehydo-D-galacturonate = keto-D-tagaturonate [RHEA:27702]
Member: mannonate dehydratase (EC 4.2.1.8). Genes: uxuA (SAMN04488513_102271, A0A1M6F2H3), SAMN04488513_102778 (A0A1M6GDR4), SAMN04488513_102785 (A0A1M6GEB6), SAMN04488513_103110 (A0A1M6HMU2)
  D-mannonate = 2-dehydro-3-deoxy-D-gluconate + H2O [RHEA:20097]

Pathway: pentose and glucuronate interconversion (carbohydrate metabolism) in Pseudozobellia thermophila.
